# Protein biosynthesis > translation initiation > mRNA loading > mRNA unwinding factor (eIF4A)

Organism: Populus trichocarpa
Source: MapMan bin assignment (PLAZA 5.0)

Genes assigned to this bin (4):
- LOC112325060 (eukaryotic initiation factor 4A-15)
- LOC18094831 (eukaryotic initiation factor 4A-8)
- LOC7470684 (eukaryotic initiation factor 4A-9)
- LOC7480809 (eukaryotic initiation factor 4A-8)

Identifier: 17.4.2.1
Parent bin: Protein biosynthesis > translation initiation > mRNA loading
